Xylene degradation - Aureispira anguillae
KEGG pathway aup00622
Organism: Aureispira anguillae (Prokaryotes > Bacteria > Bacteroidota > Aureispira)
Derived from the reference map by orthology, which does not show that the pathway is active here.
Only part of this genome's gene assignments is listed here.
Class: Metabolism > Xenobiotics biodegradation and metabolism

Reactions:
- 2-Hydroxy-5-methyl-cis,cis-muconic semialdehyde => 2-Hydroxy-5-methyl-cis,cis-muconate. 2-Hydroxy-5-methyl-cis,cis-muconic semialdehyde + NAD+ + H2O <=> 2-Hydroxy-5-methyl-cis,cis-muconate + NADH + H+ (R05353, EC 1.2.1.85). Catalysed by aminomuconate-semialdehyde/2-hydroxymuconate-6-semialdehyde dehydrogenase: AsAng_0030260.
